Biotin biosynthesis in Penicillium nordicum

Class: Cofactor biosynthesis. Proteins placed by automatic annotation (unreviewed entries).

Other members. Genes: ACN38_g379 (A0A0M9WKT0)
